Biotin biosynthesis in Sphingomonas edaphi

Class: Cofactor biosynthesis. Proteins placed by automatic annotation (unreviewed entries).

Sub-pathway: biotin from 7,8-diaminononanoate
Step 2 of 2: biotin synthase (EC 2.8.1.6). Genes: bioB (D3M59_08940, A0A418Q0N5)
  (4R,5S)-dethiobiotin + (sulfur carrier)-SH + 2 reduced [2Fe-2S]-[ferredoxin] + 2 S-adenosyl-L-methionine = (sulfur carrier)-H + biotin + 2 5'-deoxyadenosine + 2 L-methionine + 2 oxidized [2Fe-2S]-[ferredoxin] [RHEA:22060]
